A KEGG organism pathway
Organism: Halalkalibacter krulwichiae (Prokaryotes > Bacteria > Bacilli > Halalkalibacter)
The steps and any description are KEGG's general ones. This genome's genes are matched to them by orthology.

[Reaction sequence 1]
1. L-Methionine => S-Adenosyl-L-methionine. Orthophosphate + Diphosphate + S-Adenosyl-L-methionine <=> ATP + L-Methionine + H2O (R00177, EC 2.5.1.6). Catalysed by S-adenosylmethionine synthetase: metK (BkAM31D_19200).
2. S-Adenosyl-L-methionine => S-Adenosylmethioninamine. S-Adenosyl-L-methionine + H+ <=> S-Adenosylmethioninamine + CO2 (R00178, EC 4.1.1.50). Catalysed by S-adenosylmethionine decarboxylase: speH (BkAM31D_18595), speD (BkAM31D_11915).
3. S-Adenosylmethioninamine => 5'-Methylthioadenosine. S-Adenosylmethioninamine + Putrescine <=> 5'-Methylthioadenosine + Spermidine (R01920, EC 2.5.1.16). Catalysed by spermidine synthase: speE (BkAM31D_24705).
4. 5'-Methylthioadenosine => 5-Methylthio-D-ribose. 5'-Methylthioadenosine + H2O <=> Adenine + 5-Methylthio-D-ribose (R01401, EC 3.2.2.9). Catalysed by adenosylhomocysteine nucleosidase: mtnN (BkAM31D_18940).
5. 5-Methylthio-D-ribose => S-Methyl-5-thio-D-ribose 1-phosphate. ATP + 5-Methylthio-D-ribose <=> ADP + S-Methyl-5-thio-D-ribose 1-phosphate (R04143, EC 2.7.1.100). Catalysed by 5-methylthioribose kinase: mtnK (BkAM31D_06385).
Alternative to steps 4-5: 5'-Methylthioadenosine => S-Methyl-5-thio-D-ribose 1-phosphate. 5'-Methylthioadenosine + Orthophosphate <=> Adenine + S-Methyl-5-thio-D-ribose 1-phosphate (R01402, EC 2.4.2.28). Catalysed by purine-nucleoside/S-methyl-5'-thioadenosine phosphorylase / adenosine deaminase: BkAM31D_15190.
6. S-Methyl-5-thio-D-ribose 1-phosphate <=> S-Methyl-5-thio-D-ribulose 1-phosphate (R04420, EC 5.3.1.23). Catalysed by methylthioribose-1-phosphate isomerase: mtnA (BkAM31D_06380).
7. S-Methyl-5-thio-D-ribulose 1-phosphate => 2,3-Diketo-5-methylthiopentyl-1-phosphate. S-Methyl-5-thio-D-ribulose 1-phosphate <=> 2,3-Diketo-5-methylthiopentyl-1-phosphate + H2O (R07392, EC 4.2.1.109). Catalysed by methylthioribulose-1-phosphate dehydratase: mtnB (BkAM31D_06405).
8. 2,3-Diketo-5-methylthiopentyl-1-phosphate <=> 2-Hydroxy-3-keto-5-methylthiopentenyl-1-phosphate (R07393, EC 5.3.2.5). Catalysed by 2,3-diketo-5-methylthiopentyl-1-phosphate enolase: mtnW (BkAM31D_06395).
9. 2-Hydroxy-3-keto-5-methylthiopentenyl-1-phosphate => 1,2-Dihydroxy-5-(methylthio)pent-1-en-3-one. 2-Hydroxy-3-keto-5-methylthiopentenyl-1-phosphate + H2O <=> 1,2-Dihydroxy-5-(methylthio)pent-1-en-3-one + Orthophosphate (R07394, EC 3.1.3.87). Catalysed by 2-hydroxy-3-keto-5-methylthiopentenyl-1-phosphate phosphatase: mtnX (BkAM31D_06400).
10. 1,2-Dihydroxy-5-(methylthio)pent-1-en-3-one => 4-Methylthio-2-oxobutanoic acid. 1,2-Dihydroxy-5-(methylthio)pent-1-en-3-one + Oxygen <=> 4-Methylthio-2-oxobutanoic acid + Formate (R07364, EC 1.13.11.54). Catalysed by 1,2-dihydroxy-3-keto-5-methylthiopentene dioxygenase: mtnD (BkAM31D_06410).
11. 4-Methylthio-2-oxobutanoic acid <=> L-Methionine. L-Glutamine + 4-Methylthio-2-oxobutanoic acid <=> 2-Oxoglutaramate + L-Methionine (R12507, EC 2.6.1.117). Catalysed by L-glutamine---4-(methylsulfanyl)-2-oxobutanoate aminotransferase: dapL_1 (BkAM31D_04210).

[Reaction sequence 2 (genes listed for only part of it)]
1. L-Aspartate => 4-Phospho-L-aspartate. ATP + L-Aspartate <=> ADP + 4-Phospho-L-aspartate (R00480, EC 2.7.2.4). Catalysed by aspartate kinase: lysC_2 (BkAM31D_18400), lysC_1 (BkAM31D_14495), yclM (BkAM31D_06070).
2. 4-Phospho-L-aspartate => L-Aspartate 4-semialdehyde. L-Aspartate 4-semialdehyde + Orthophosphate + NADP+ <=> 4-Phospho-L-aspartate + NADPH + H+ (R02291, EC 1.2.1.11). Catalysed by aspartate-semialdehyde dehydrogenase: asd (BkAM31D_14500).
3. L-Aspartate 4-semialdehyde <=> L-Homoserine. L-Homoserine + NAD+ <=> L-Aspartate 4-semialdehyde + NADH + H+ (R01773, EC 1.1.1.3). Catalysed by homoserine dehydrogenase: hom_2 (BkAM31D_11435), hom_3 (BkAM31D_19910), hom_1 (BkAM31D_04790). Alternatively: L-Homoserine + NADP+ <=> L-Aspartate 4-semialdehyde + NADPH + H+ (R01775, EC 1.1.1.3). Catalysed by homoserine dehydrogenase: hom_2, hom_3, hom_1.
4. L-Homoserine <=> O-Succinyl-L-homoserine. Succinyl-CoA + L-Homoserine <=> CoA + O-Succinyl-L-homoserine (R01777, EC 2.3.1.46). Catalysed by homoserine O-succinyltransferase/O-acetyltransferase: metA (BkAM31D_13775).
5. O-Succinyl-L-homoserine => L-Cystathionine. O-Succinyl-L-homoserine + L-Cysteine <=> L-Cystathionine + Succinate (R03260, EC 2.5.1.48). Catalysed by cystathionine gamma-synthase: mccB (BkAM31D_11425), metI (BkAM31D_10850).
6. From the product of step 3: L-Homoserine => O-Phospho-L-homoserine. ATP + L-Homoserine <=> ADP + O-Phospho-L-homoserine (R01771, EC 2.7.1.39). Catalysed by homoserine kinase: thrB (BkAM31D_19900).
7. O-Phospho-L-homoserine => L-Cystathionine. Reaction R13363. No gene is listed for this step.
8. L-Cystathionine => L-Homocysteine. L-Cystathionine + H2O <=> L-Homocysteine + Ammonia + Pyruvate (R01286, EC 4.4.1.13). Catalysed by cysteine-S-conjugate beta-lyase: patB (BkAM31D_19280).
9. L-Homocysteine => L-Methionine. 5-Methyltetrahydrofolate + L-Homocysteine <=> Tetrahydrofolate + L-Methionine (R00946, EC 2.1.1.13). Catalysed by 5-methyltetrahydrofolate--homocysteine methyltransferase: metH (BkAM31D_10860); methionine synthase / methylenetetrahydrofolate reductase (NADH): yitJ (BkAM31D_10855). Alternatively: 5-Methyltetrahydropteroyltri-L-glutamate + L-Homocysteine <=> Tetrahydropteroyltri-L-glutamate + L-Methionine (R04405, EC 2.1.1.14). Catalysed by 5-methyltetrahydropteroyltriglutamate--homocysteine methyltransferase: metE (BkAM31D_10640).

[Reaction sequence 3]
1. L-Serine <=> O-Acetyl-L-serine. L-Serine + Acetyl-CoA <=> O-Acetyl-L-serine + CoA (R00586, EC 2.3.1.30). Catalysed by serine O-acetyltransferase: cysE (BkAM31D_00610).
2. O-Acetyl-L-serine + Hydrogen sulfide => L-Cysteine. O-Acetyl-L-serine + Hydrogen sulfide <=> L-Cysteine + Acetate (R00897, EC 2.5.1.47). Catalysed by cysteine synthase: cysK_2 (BkAM31D_19095), cysK_1 (BkAM31D_00460).

[Further reactions]
S-Adenosyl-L-homocysteine => S-Ribosyl-L-homocysteine. S-Adenosyl-L-homocysteine + H2O <=> S-Ribosyl-L-homocysteine + Adenine (R00194, EC 3.2.2.9). Catalysed by adenosylhomocysteine nucleosidase: mtnN.
S-Adenosyl-L-homocysteine => L-Homocysteine. S-Adenosyl-L-homocysteine + H2O <=> Adenosine + L-Homocysteine (R00192, EC 3.13.2.1). Catalysed by adenosylhomocysteinase: ahcY (BkAM31D_04960).
L-Methionine => Methanethiol. L-Methionine + H2O <=> Methanethiol + Ammonia + 2-Oxobutanoate (R00654, EC 4.4.1.11). Catalysed by methionine-gamma-lyase: mdeA_2 (BkAM31D_14135).
5'-Methylthioadenosine => 5'-S-Methyl-5'-thioinosine. 5'-Methylthioadenosine + H2O <=> 5'-S-Methyl-5'-thioinosine + Ammonia (R09660, EC 3.5.4.31). Catalysed by 5-methylthioadenosine/S-adenosylhomocysteine deaminase: mtaD_1 (BkAM31D_04955), mtaD_2 (BkAM31D_13175).
1,2-Dihydroxy-5-(methylthio)pent-1-en-3-one => 3-(Methylthio)propanoate. 1,2-Dihydroxy-5-(methylthio)pent-1-en-3-one + Oxygen <=> 3-(Methylthio)propanoate + Formate + CO (R07363, EC 1.13.11.53). Catalysed by 1,2-dihydroxy-3-keto-5-methylthiopentene dioxygenase: mtnD.
S-Inosyl-L-homocysteine => S-Adenosyl-L-homocysteine. S-Adenosyl-L-homocysteine + H2O <=> S-Inosyl-L-homocysteine + Ammonia (R00193, EC 3.5.4.28). Catalysed by 5-methylthioadenosine/S-adenosylhomocysteine deaminase: mtaD_1, mtaD_2.
L-Homoserine => O-Acetyl-L-homoserine. Acetyl-CoA + L-Homoserine <=> CoA + O-Acetyl-L-homoserine (R01776, EC 2.3.1.31). Catalysed by homoserine O-succinyltransferase/O-acetyltransferase: metA.
O-Acetyl-L-homoserine => L-Homocysteine. O-Acetyl-L-homoserine + Thiosulfate + Thioredoxin + H+ <=> L-Homocysteine + Sulfite + Thioredoxin disulfide + Acetate (R02026). Catalysed by cystathionine gamma-synthase: mccB, metI.
O-Acetyl-L-homoserine => L-Cystathionine. O-Acetyl-L-homoserine + L-Cysteine <=> L-Cystathionine + Acetate (R03217, EC 2.5.1.48). Catalysed by cystathionine gamma-synthase: mccB, metI.
O-Succinyl-L-homoserine => 2-Oxobutanoate. O-Succinyl-L-homoserine + H2O <=> 2-Oxobutanoate + Succinate + Ammonia (R00999, EC 2.5.1.48). Catalysed by cystathionine gamma-synthase: mccB, metI.
2-Oxobutanoate <=> (S)-2-Aminobutanoate. (S)-2-Aminobutanoate + 2-Oxoglutarate <=> 2-Oxobutanoate + L-Glutamate (R10991, EC 2.6.1.42). Catalysed by branched-chain amino acid aminotransferase: ilvE (BkAM31D_18305), ilvK (BkAM31D_13120).
(S)-2-Aminobutanoate => gamma-L-Glutamyl-L-2-aminobutyrate. ATP + L-Glutamate + (S)-2-Aminobutanoate <=> ADP + Orthophosphate + gamma-L-Glutamyl-L-2-aminobutyrate (R10993, EC 6.3.2.2). Catalysed by glutamate---cysteine ligase: gshAB_2 (BkAM31D_23185).
O-Succinyl-L-homoserine => L-Homocysteine. O-Succinyl-L-homoserine + Hydrogen sulfide <=> L-Homocysteine + Succinate (R01288, EC 2.5.1.48). Catalysed by cystathionine gamma-synthase: mccB, metI.
L-Cysteine <=> Pyruvate. L-Cysteine + H2O <=> Hydrogen sulfide + Pyruvate + Ammonia (R00782, EC 4.4.1.13). Catalysed by cysteine-S-conjugate beta-lyase: patB.
3-Sulfino-L-alanine => 3-Sulfinylpyruvate. 3-Sulfino-L-alanine + 2-Oxoglutarate <=> 3-Sulfinylpyruvate + L-Glutamate (R02619, EC 2.6.1.1). Catalysed by aspartate aminotransferase: BkAM31D_11200.
Mercaptopyruvate => 3-Mercaptolactate. 3-Mercaptolactate + NAD+ <=> Mercaptopyruvate + NADH + H+ (R03104, EC 1.1.1.27). Catalysed by L-lactate dehydrogenase: ldhP (BkAM31D_05710), ldh1_2 (BkAM31D_10430).
Mercaptopyruvate => Pyruvate. Mercaptopyruvate + Thioredoxin <=> Hydrogen sulfide + Pyruvate + Thioredoxin disulfide (R03105, EC 2.8.1.2). Catalysed by thiosulfate/3-mercaptopyruvate sulfurtransferase: BkAM31D_19400.
L-Cysteine <=> Mercaptopyruvate. L-Cysteine + 2-Oxoglutarate <=> Mercaptopyruvate + Glutamate (R00896, EC 2.6.1.1). Catalysed by aspartate aminotransferase: BkAM31D_11200.
L-Cysteate <=> 3-Sulfopyruvate. L-Cysteate + 2-Oxoglutarate <=> 3-Sulfopyruvate + L-Glutamate (R02433, EC 2.6.1.1). Catalysed by aspartate aminotransferase: BkAM31D_11200.
L-Cystine => Thiocysteine. L-Cystine + H2O <=> Pyruvate + Ammonia + Thiocysteine (R02408, EC 4.4.1.13). Catalysed by cysteine-S-conjugate beta-lyase: patB.
L-Serine => Dehydroalanine. L-Serine <=> Dehydroalanine + H2O (R00590, EC 4.3.1.17). Catalysed by L-serine dehydratase: sdhA (BkAM31D_14965), sdhB (BkAM31D_14970).
O-Phospho-L-serine <=> 3-Phosphonooxypyruvate. O-Phospho-L-serine + 2-Oxoglutarate <=> 3-Phosphonooxypyruvate + L-Glutamate (R04173, EC 2.6.1.52). Catalysed by phosphoserine aminotransferase: serC_1 (BkAM31D_04475).
3-Phosphonooxypyruvate <=> 3-Phospho-D-glycerate. 3-Phospho-D-glycerate + NAD+ <=> 3-Phosphonooxypyruvate + NADH + H+ (R01513, EC 1.1.1.95). Catalysed by D-3-phosphoglycerate dehydrogenase / 2-oxoglutarate reductase: serA_2 (BkAM31D_25050).
O-Phospho-L-serine => L-Cysteine. O-Phospho-L-serine + Hydrogen sulfide <=> L-Cysteine + Orthophosphate (R07274, EC 2.5.1.47). Catalysed by cysteine synthase: cysK_2, cysK_1.
L-Methionine S-oxide => L-Methionine. L-Methionine + Thioredoxin disulfide + H2O <=> L-Methionine S-oxide + Thioredoxin (R02025, EC 1.8.4.14). Catalysed by L-methionine (R)-S-oxide reductase: msrC (BkAM31D_18895).
(2R)-3-Sulfolactate <=> 3-Sulfopyruvate. (2R)-3-Sulfolactate + NAD+ <=> 3-Sulfopyruvate + NADH + H+ (R07136, EC 1.1.1.37). Catalysed by malate dehydrogenase: mdh_3 (BkAM31D_18650), ldh1_1 (BkAM31D_02825), ldhA (BkAM31D_21940).

[Compounds on the reference map, across all species]
S-Adenosyl-L-methionine; S-Adenosyl-L-homocysteine; Pyruvate; L-Alanine; L-Aspartate; Glutathione; Sulfate; L-Serine; L-Methionine; Sulfite; L-Cysteine; 2-Oxobutanoate; L-Homocysteine; 5'-Methylthioadenosine; 3-Phospho-D-glycerate; L-Homoserine; Hydrogen sulfide; Methanethiol; L-Aspartate 4-semialdehyde; L-Cystine; L-Cysteate; 3-Sulfino-L-alanine; D-Cysteine; Mercaptopyruvate; O-Acetyl-L-serine; O-Phospho-L-serine; O-Acetyl-L-homoserine; O-Succinyl-L-homoserine; S-Adenosylmethioninamine; 4-Methylthio-2-oxobutanoic acid; 1-Aminocyclopropane-1-carboxylate; L-Homocystine; Thiocysteine; Dehydroalanine; L-Cystathionine; (S)-2-Aminobutanoate; L-Methionine S-oxide; 4-Phospho-L-aspartate; 5-Methylthio-D-ribose; N-Formylmethionine; 3-Phosphonooxypyruvate; S-Inosyl-L-homocysteine; S-Ribosyl-L-homocysteine; S-Methyl-5-thio-D-ribose 1-phosphate; S-Methyl-5-thio-D-ribulose 1-phosphate; Nicotianamine; Aminoacyl-L-methionine; S-Glutathionyl-L-cysteine; 3-Sulfinylpyruvate; 3-Sulfopyruvate; 3-Mercaptolactate; S-Sulfo-L-cysteine; Ethylene; 3-(Methylthio)propanoate; Sulfur dioxide; 1-Deoxy-D-xylulose 5-phosphate; HSO3-; (S)-3-Sulfolactate; (2R)-3-Sulfolactate; 1,2-Dihydroxy-5-(methylthio)pent-1-en-3-one; 2,3-Diketo-5-methylthiopentyl-1-phosphate; 2-Hydroxy-3-keto-5-methylthiopentenyl-1-phosphate; N-Acyl-L-homoserine lactone; 5'-S-Methyl-5'-thioinosine; gamma-L-Glutamyl-L-2-aminobutyrate; Ophthalmate; S-Methyl-1-thio-D-xylulose 5-phosphate

Name of this pathway: Cysteine and methionine metabolism - Halalkalibacter krulwichiae
KEGG pathway bkw00270
Class: Metabolism > Amino acid metabolism

Cysteine and methionine are sulfur-containing amino acids. Cysteine is synthesized from serine through different pathways in different organism groups. In bacteria and plants, cysteine is converted from serine (via acetylserine) by transfer of hydrogen sulfide. In animals, methionine-derived homocysteine is used as sulfur source and its condensation product with serine (cystathionine) is converted to cysteine. Cysteine is metabolized to pyruvate in multiple routes. Methionine is an essential amino acid, which animals cannot synthesize. In bacteria and plants, methionine is synthesized from aspartate. S-Adenosylmethionine (SAM), synthesized from methionine and ATP, is a methyl group donor in many important transfer reactions including DNA methylation for regulation of gene expression. SAM may also be used to regenerate methionine in the methionine salvage pathway.

[Modules complete in this genome]
Cysteine biosynthesis, serine => cysteine (M00021)
Methionine salvage pathway (M00034)
Methionine biosynthesis, aspartate => homoserine => methionine (M00017)

[Related pathways]
Glycolysis / Gluconeogenesis; Alanine, aspartate and glutamate metabolism; Glycine, serine and threonine metabolism; Valine, leucine and isoleucine biosynthesis; Taurine and hypotaurine metabolism; Glutathione metabolism; Pyruvate metabolism; Propanoate metabolism; Pantothenate and CoA biosynthesis; Terpenoid backbone biosynthesis; Sulfur metabolism
